AMP biosynthesis via de novo pathway in Actinobacillus delphinicola

Class: Purine metabolism. Proteins placed by automatic annotation (unreviewed entries).

Sub-pathway: AMP from IMP
Step 1 of 2: adenylosuccinate synthase (EC 6.3.4.4). Genes: purA (NCTC12871_01429, A0A448TVI7)
  IMP + L-aspartate + GTP = N(6)-(1,2-dicarboxyethyl)-AMP + GDP + phosphate + 2 H(+) [RHEA:15753]
Step 2 of 2: adenylosuccinate lyase (EC 4.3.2.2). Genes: purB (NCTC12871_00876, A0A448TU89)
  (2S)-2-[5-amino-1-(5-phospho-beta-D-ribosyl)imidazole-4-carboxamido]succinate = 5-amino-1-(5-phospho-beta-D-ribosyl)imidazole-4-carboxamide + fumarate [RHEA:23920]
  N(6)-(1,2-dicarboxyethyl)-AMP = fumarate + AMP [RHEA:16853]
